N-acetylmuramate degradation in Pontibacter mucosus

Class: Amino-sugar metabolism. Proteins placed by automatic annotation (unreviewed entries).

Member: N-acetylmuramic acid 6-phosphate etherase (EC 4.2.1.126). Genes: murQ (C8N40_101649, A0A2T5YU56)
  N-acetyl-D-muramate 6-phosphate + H2O = N-acetyl-D-glucosamine 6-phosphate + (R)-lactate [RHEA:26410]
